Organism: Actinidia chinensis
Source: MapMan bin assignment (PLAZA 5.0)

Genes assigned to this bin (15):
Actinidia02182 Actinidia10851 Actinidia10950 Actinidia12144 Actinidia12644 Actinidia13437 Actinidia16342 Actinidia21157 Actinidia23654 Actinidia24937 Actinidia25895 Actinidia26799 Actinidia32935 Actinidia35567 Actinidia35888

MapMan bin: Lipid metabolism > lipid degradation > phospholipase activities > phospholipase A1 activities > phospholipase A1 (PC-PLA1)
Identifier: 5.7.2.1.1
Parent bin: Lipid metabolism > lipid degradation > phospholipase activities > phospholipase A1 activities
